Amino acid metabolism

Organism: Citrus sinensis
Source: Plant Reactome R-CSI-2744343; GO: amino acid metabolic process (GO:0006520)

Inferred computationally, by protein orthology, from the curated rice pathway; names of forms and residue numbers follow that pathway's proteins.

Part of: Metabolism and regulation
Contains the pathways:
- Citrulline-nitric oxide cycle
- Methionine salvage pathway
- S-adenosyl-L-methionine cycle
- S-methylmethionine cycle
- Amino acid biosynthesis
- Amino acid catabolism

Members (sub-pathways included) (550): orange1.1g000265m, orange1.1g000266m, orange1.1g000461m, orange1.1g001559m, orange1.1g001713m, orange1.1g001863m, orange1.1g001914m, orange1.1g001917m, orange1.1g002323m, orange1.1g002419m, orange1.1g002599m, orange1.1g002610m, orange1.1g002630m, orange1.1g002651m, orange1.1g002715m, orange1.1g002785m, orange1.1g002820m, orange1.1g002829m, orange1.1g003617m, orange1.1g003763m, orange1.1g003793m, orange1.1g003797m, orange1.1g003819m, orange1.1g004263m, orange1.1g004665m, orange1.1g004726m, orange1.1g004891m, orange1.1g004892m, orange1.1g004918m, orange1.1g004972m, orange1.1g005041m, orange1.1g005047m, orange1.1g005062m, orange1.1g005074m, orange1.1g005078m, orange1.1g005079m, orange1.1g005131m, orange1.1g005323m, orange1.1g005798m, orange1.1g005872m, orange1.1g006052m, orange1.1g006085m, orange1.1g006113m, orange1.1g006235m, orange1.1g006484m, orange1.1g006969m, orange1.1g006970m, orange1.1g007056m, orange1.1g007151m, orange1.1g007192m, orange1.1g007236m, orange1.1g007452m, orange1.1g007631m, orange1.1g007779m, orange1.1g007783m, orange1.1g007799m, orange1.1g007800m, orange1.1g007805m, orange1.1g007917m, orange1.1g007951m, orange1.1g007987m, orange1.1g008433m, orange1.1g008509m, orange1.1g008588m, orange1.1g008621m, orange1.1g008693m, orange1.1g008807m, orange1.1g008923m, orange1.1g009060m, orange1.1g009256m, orange1.1g009282m, orange1.1g009410m, orange1.1g009464m, orange1.1g009516m, orange1.1g009610m, orange1.1g009615m, orange1.1g009618m, orange1.1g009693m, orange1.1g009728m, orange1.1g009781m, orange1.1g009818m, orange1.1g009838m, orange1.1g009957m, orange1.1g010020m, orange1.1g010058m, orange1.1g010070m, orange1.1g010139m, orange1.1g010213m, orange1.1g010250m, orange1.1g010403m, orange1.1g010482m, orange1.1g010506m, orange1.1g010511m, orange1.1g010518m, orange1.1g010520m, orange1.1g010767m, orange1.1g010897m, orange1.1g010995m, orange1.1g011057m, orange1.1g011097m, orange1.1g011115m, orange1.1g011133m, orange1.1g011136m, orange1.1g011404m, orange1.1g011411m, orange1.1g011437m, orange1.1g011491m, orange1.1g011570m, orange1.1g011768m, orange1.1g011790m, orange1.1g011801m, orange1.1g011806m, orange1.1g011934m, orange1.1g011937m, orange1.1g011947m, orange1.1g011948m, orange1.1g012009m, orange1.1g012043m, orange1.1g012095m, orange1.1g012098m, orange1.1g012099m, orange1.1g012124m, orange1.1g012138m, orange1.1g012142m, orange1.1g012238m, orange1.1g012352m, orange1.1g012363m, orange1.1g012368m, orange1.1g012476m, orange1.1g012479m, orange1.1g012487m, orange1.1g012628m, orange1.1g012633m, orange1.1g012647m, orange1.1g012718m, orange1.1g012808m, orange1.1g012864m, orange1.1g012921m, orange1.1g012946m, orange1.1g012971m, orange1.1g012991m, orange1.1g013008m, orange1.1g013068m, orange1.1g013178m, orange1.1g013204m, orange1.1g013232m, orange1.1g013243m, orange1.1g013271m, orange1.1g013280m, orange1.1g013432m, orange1.1g013449m, orange1.1g013450m, orange1.1g013478m, orange1.1g013498m, orange1.1g013505m, orange1.1g013510m, orange1.1g013521m, orange1.1g013574m, orange1.1g013626m, orange1.1g013679m, orange1.1g013839m, orange1.1g013877m, orange1.1g013898m, orange1.1g013989m, orange1.1g013994m, orange1.1g014002m, orange1.1g014009m, orange1.1g014091m, orange1.1g014155m, orange1.1g014163m, orange1.1g014172m, orange1.1g014177m, orange1.1g014226m, orange1.1g014320m, orange1.1g014424m, orange1.1g014492m, orange1.1g014581m, orange1.1g014583m, orange1.1g014594m, orange1.1g014603m, orange1.1g014620m, orange1.1g014631m, orange1.1g014691m, orange1.1g014769m, orange1.1g014834m, orange1.1g014848m, orange1.1g014863m, orange1.1g014936m, orange1.1g015142m, orange1.1g015249m, orange1.1g015283m, orange1.1g015304m, orange1.1g015424m, orange1.1g015435m, orange1.1g015441m, orange1.1g015492m, orange1.1g015722m, orange1.1g015788m, orange1.1g015804m, orange1.1g015872m, orange1.1g015873m, orange1.1g015899m, orange1.1g016192m, orange1.1g016215m, orange1.1g016272m, orange1.1g016315m, orange1.1g016343m, orange1.1g016432m, orange1.1g016451m, orange1.1g016486m, orange1.1g016508m, orange1.1g016545m, orange1.1g016575m, orange1.1g016612m, orange1.1g016801m, orange1.1g016843m, orange1.1g016895m, orange1.1g016903m, orange1.1g016909m, orange1.1g016920m, orange1.1g016926m, orange1.1g016933m, orange1.1g017153m, orange1.1g017183m, orange1.1g017189m, orange1.1g017214m, orange1.1g017259m, orange1.1g017293m, orange1.1g017312m, orange1.1g017329m, orange1.1g017331m, orange1.1g017336m, orange1.1g017338m, orange1.1g017358m, orange1.1g017391m, orange1.1g017392m, orange1.1g017413m, orange1.1g017433m, orange1.1g017434m, orange1.1g017492m, orange1.1g017569m, orange1.1g017617m, orange1.1g017640m, orange1.1g017718m, orange1.1g017756m, orange1.1g017765m, orange1.1g017781m, orange1.1g017815m, orange1.1g017890m, orange1.1g017920m, orange1.1g017967m, orange1.1g018072m, orange1.1g018224m, orange1.1g018240m, orange1.1g018243m, orange1.1g018253m, orange1.1g018280m, orange1.1g018295m, orange1.1g018330m, orange1.1g018391m, orange1.1g018434m, orange1.1g018437m, orange1.1g018443m, orange1.1g018446m, orange1.1g018506m, orange1.1g018519m, orange1.1g018529m, orange1.1g018660m, orange1.1g018665m, orange1.1g018779m, orange1.1g018848m, orange1.1g018852m, orange1.1g018854m, orange1.1g018869m, orange1.1g018896m, orange1.1g018919m, orange1.1g019107m, orange1.1g019172m, orange1.1g019198m, orange1.1g019244m, orange1.1g019322m, orange1.1g019331m, orange1.1g019411m, orange1.1g019414m, orange1.1g019445m, orange1.1g019498m, orange1.1g019525m, orange1.1g019527m, orange1.1g019533m, orange1.1g019543m, orange1.1g019544m, orange1.1g019566m, orange1.1g019572m, orange1.1g019601m, orange1.1g019614m, orange1.1g019862m, orange1.1g019868m, orange1.1g019933m, orange1.1g019943m, orange1.1g019986m, orange1.1g020003m, orange1.1g020028m, orange1.1g020036m, orange1.1g020074m, orange1.1g020079m, orange1.1g020099m, orange1.1g020119m, orange1.1g020258m, orange1.1g020264m, orange1.1g020275m, orange1.1g020501m, orange1.1g020528m, orange1.1g020535m, orange1.1g020562m, orange1.1g020636m, orange1.1g020805m, orange1.1g020916m, orange1.1g020963m, orange1.1g020968m, orange1.1g021070m, orange1.1g021087m, orange1.1g021114m, orange1.1g021126m, orange1.1g021144m, orange1.1g021213m, orange1.1g021218m, orange1.1g021356m, orange1.1g021401m, orange1.1g021518m, orange1.1g021527m, orange1.1g021543m, orange1.1g021564m, orange1.1g021614m, orange1.1g021675m, orange1.1g021707m, orange1.1g021739m, orange1.1g021783m, orange1.1g021822m, orange1.1g021832m, orange1.1g021842m, orange1.1g021865m, orange1.1g021893m, orange1.1g021899m, orange1.1g022057m, orange1.1g022121m, orange1.1g022170m, orange1.1g022194m, orange1.1g022237m, orange1.1g022250m, orange1.1g022253m, orange1.1g022326m, orange1.1g022416m, orange1.1g022491m, orange1.1g022503m, orange1.1g022519m, orange1.1g022573m, orange1.1g022579m, orange1.1g022583m, orange1.1g022685m, orange1.1g022705m, orange1.1g022717m, orange1.1g022718m, orange1.1g022731m, orange1.1g022751m, orange1.1g022844m, orange1.1g022854m, orange1.1g022886m, orange1.1g022895m, orange1.1g023118m, orange1.1g023127m, orange1.1g023154m, orange1.1g023156m, orange1.1g023218m, orange1.1g023227m, orange1.1g023343m, orange1.1g023490m, orange1.1g023493m, orange1.1g023546m, orange1.1g023655m, orange1.1g023663m, orange1.1g023678m, orange1.1g023695m, orange1.1g023734m, orange1.1g023745m, orange1.1g023749m, orange1.1g023756m, orange1.1g023776m, orange1.1g023788m, orange1.1g023801m, orange1.1g023827m, orange1.1g023866m, orange1.1g024016m, orange1.1g024053m, orange1.1g024066m, orange1.1g024121m, orange1.1g024208m, orange1.1g024216m, orange1.1g024228m, orange1.1g024252m, orange1.1g024280m, orange1.1g024290m, orange1.1g024472m, orange1.1g024487m, orange1.1g024502m, orange1.1g024524m, orange1.1g024544m, orange1.1g024565m, orange1.1g024619m, orange1.1g024629m, orange1.1g024671m, orange1.1g024846m, orange1.1g024871m, orange1.1g024881m, orange1.1g024894m, orange1.1g025084m, orange1.1g025114m, orange1.1g025154m, orange1.1g025280m, orange1.1g025329m, orange1.1g025337m, orange1.1g025363m, orange1.1g025368m, orange1.1g025389m, orange1.1g025413m, orange1.1g025476m, orange1.1g025639m, orange1.1g025652m, orange1.1g025730m, orange1.1g025777m, orange1.1g025860m, orange1.1g025945m, orange1.1g026317m, orange1.1g026380m, orange1.1g026391m, orange1.1g026410m, orange1.1g026769m, orange1.1g026778m, orange1.1g026781m, orange1.1g026841m, orange1.1g026861m, orange1.1g027062m, orange1.1g027144m, orange1.1g027338m, orange1.1g027366m, orange1.1g027405m, orange1.1g027424m, orange1.1g027646m, orange1.1g027650m, orange1.1g027737m, orange1.1g027739m, orange1.1g027747m, orange1.1g027805m, orange1.1g027878m, orange1.1g027947m, orange1.1g028019m, orange1.1g028044m, orange1.1g028115m, orange1.1g028170m, orange1.1g028176m, orange1.1g028190m, orange1.1g028193m, orange1.1g028226m, orange1.1g028227m, orange1.1g028343m, orange1.1g028415m, orange1.1g028588m, orange1.1g028667m, orange1.1g028674m, orange1.1g028821m, orange1.1g028827m, orange1.1g028838m, orange1.1g029000m, orange1.1g029082m, orange1.1g029236m, orange1.1g029253m, orange1.1g029352m, orange1.1g029374m, orange1.1g029431m, orange1.1g029435m, orange1.1g029452m, orange1.1g029455m, orange1.1g029484m, orange1.1g029938m, orange1.1g030071m, orange1.1g030074m, orange1.1g030456m, orange1.1g030554m, orange1.1g030626m, orange1.1g031190m, orange1.1g031216m, orange1.1g031341m, orange1.1g031587m, orange1.1g032497m, orange1.1g032532m, orange1.1g032692m, orange1.1g032695m, orange1.1g032707m, orange1.1g033723m, orange1.1g033892m, orange1.1g035486m, orange1.1g035670m, orange1.1g035825m, orange1.1g036024m, orange1.1g036073m, orange1.1g036241m, orange1.1g036766m, orange1.1g036908m, orange1.1g037587m, orange1.1g037610m, orange1.1g037818m, orange1.1g037843m, orange1.1g038416m, orange1.1g039045m, orange1.1g039151m, orange1.1g039466m, orange1.1g039582m, orange1.1g039682m, orange1.1g040402m, orange1.1g040627m, orange1.1g040733m, orange1.1g040741m, orange1.1g041243m, orange1.1g041308m, orange1.1g041732m, orange1.1g041985m, orange1.1g042033m, orange1.1g042840m, orange1.1g043063m, orange1.1g043334m, orange1.1g043633m, orange1.1g043923m, orange1.1g044177m, orange1.1g044516m, orange1.1g044559m, orange1.1g044843m, orange1.1g045250m, orange1.1g045356m, orange1.1g045358m, orange1.1g045431m, orange1.1g045846m, orange1.1g046900m, orange1.1g047033m, orange1.1g047617m, orange1.1g047635m, orange1.1g047709m, orange1.1g047713m, orange1.1g048400m, orange1.1g048614m, orange1.1g048725m, orange1.1g048784m